Organism: Citrus clementina
Source: MapMan bin assignment (PLAZA 5.0)

Component CcmFn (1):
- LOC18041300 (probable cytochrome c biosynthesis protein)

Component CcmH (1):
- LOC18046995 (cytochrome c-type biogenesis CcmH-like mitochondrial protein)

MapMan bin: Cellular respiration > oxidative phosphorylation > cytochrome c > CCM cytochrome c maturation system (system I) > apocytochrome-heme assembly complex
Identifier: 2.4.4.2.3
Parent bin: Cellular respiration > oxidative phosphorylation > cytochrome c > CCM cytochrome c maturation system (system I)
Child terms with annotated genes: Cellular respiration > oxidative phosphorylation > cytochrome c > CCM cytochrome c maturation system (system I) > apocytochrome-heme assembly complex > component CcmFn (1); Cellular respiration > oxidative phosphorylation > cytochrome c > CCM cytochrome c maturation system (system I) > apocytochrome-heme assembly complex > component CcmH (1)
